AMP biosynthesis via de novo pathway in Aeromicrobium fastidiosum

Class: Purine metabolism. Proteins placed by automatic annotation (unreviewed entries).

Sub-pathway: AMP from IMP
Step 1 of 2: adenylosuccinate synthase (EC 6.3.4.4). Genes: purA (ESP62_006530, A0A641AT30)
  IMP + L-aspartate + GTP = N(6)-(1,2-dicarboxyethyl)-AMP + GDP + phosphate + 2 H(+) [RHEA:15753]
Step 2 of 2: adenylosuccinate lyase (EC 4.3.2.2). Genes: ESP62_006550 (A0A641ARS8)
  N(6)-(1,2-dicarboxyethyl)-AMP = fumarate + AMP [RHEA:16853]
  (2S)-2-[5-amino-1-(5-phospho-beta-D-ribosyl)imidazole-4-carboxamido]succinate = 5-amino-1-(5-phospho-beta-D-ribosyl)imidazole-4-carboxamide + fumarate [RHEA:23920]
